# One carbon pool by folate - Methylacidiphilum kamchatkense
KEGG pathway mkc00670
Organism: Methylacidiphilum kamchatkense (Prokaryotes > Bacteria > Verrucomicrobiota > Methylacidiphilum)
Derived from the reference map by orthology, which does not show that the pathway is active here.
Class: Metabolism > Metabolism of cofactors and vitamins

[C1-unit interconversion, prokaryotes (module M00140, complete in this genome)]
1) Tetrahydrofolate <=> 5,10-Methylenetetrahydrofolate. 5,10-Methylenetetrahydrofolate + Glycine + H2O <=> Tetrahydrofolate + L-Serine (R00945, EC 2.1.2.1). Catalysed by glycine hydroxymethyltransferase: kam1_693.
2) 5,10-Methylenetetrahydrofolate <=> 5,10-Methenyltetrahydrofolate. 5,10-Methylenetetrahydrofolate + NADP+ <=> 5,10-Methenyltetrahydrofolate + NADPH (R01220, EC 1.5.1.5). Catalysed by methylenetetrahydrofolate dehydrogenase (NADP+) / methenyltetrahydrofolate cyclohydrolase: kam1_877.
3) 5,10-Methenyltetrahydrofolate <=> 10-Formyltetrahydrofolate. 5,10-Methenyltetrahydrofolate + H2O <=> 10-Formyltetrahydrofolate + H+ (R01655, EC 3.5.4.9). Catalysed by methylenetetrahydrofolate dehydrogenase (NADP+) / methenyltetrahydrofolate cyclohydrolase: kam1_877.
4) 10-Formyltetrahydrofolate <=> Tetrahydrofolate. Tetrahydrofolate + Formate + ATP <=> ADP + Orthophosphate + 10-Formyltetrahydrofolate (R00943, EC 6.3.4.3). Catalysed by formate--tetrahydrofolate ligase: kam1_1808.

[Methionine degradation (module M00035, partly present)]
1) L-Methionine => S-Adenosyl-L-methionine. Orthophosphate + Diphosphate + S-Adenosyl-L-methionine <=> ATP + L-Methionine + H2O (R00177, EC 2.5.1.6). Catalysed by S-adenosylmethionine synthetase: kam1_783.
2) S-Adenosyl-L-methionine => S-Adenosyl-L-homocysteine. Reaction R04858. No gene is listed for this step.
3) S-Adenosyl-L-homocysteine => L-Homocysteine. S-Adenosyl-L-homocysteine + H2O <=> Adenosine + L-Homocysteine (R00192, EC 3.13.2.1). Catalysed by adenosylhomocysteinase: sam1 (kam1_784).
4) L-Serine + L-Homocysteine => L-Cystathionine. Reaction R01290. No gene is listed for this step.

[Further reactions]
5-Methyltetrahydrofolate <=> Tetrahydrofolate. 5-Methyltetrahydrofolate + L-Homocysteine <=> Tetrahydrofolate + L-Methionine (R00946, EC 2.1.1.13). Catalysed by methionine synthase / methylenetetrahydrofolate reductase (NADH): kam1_729.
Tetrahydrofolate <=> 5,10-Methylenetetrahydrofolate. [Protein]-S8-aminomethyldihydrolipoyllysine + Tetrahydrofolate <=> Dihydrolipoylprotein + 5,10-Methylenetetrahydrofolate + Ammonia (R04125, EC 2.1.2.10). Catalysed by glycine cleavage system T protein (aminomethyltransferase): kam1_166.
5,10-Methylenetetrahydrofolate <=> Dihydrofolate. dUMP + 5,10-Methylenetetrahydrofolate <=> Dihydrofolate + dTMP (R02101, EC 2.1.1.45). Catalysed by thymidylate synthase: kam1_132.
5,10-Methylenetetrahydrofolate => 5-Methyltetrahydrofolate. 5-Methyltetrahydrofolate + NAD+ <=> 5,10-Methylenetetrahydrofolate + NADH + H+ (R07168, EC 1.5.1.54). Catalysed by methionine synthase / methylenetetrahydrofolate reductase (NADH): kam1_729.
5,10-Methenyltetrahydrofolate => Folinic acid. Folinic acid <=> 5,10-Methenyltetrahydrofolate + H2O (R02300, EC 2.1.2.10). Catalysed by glycine cleavage system T protein (aminomethyltransferase): kam1_166.
Folinic acid => 5,10-Methenyltetrahydrofolate. ATP + Folinic acid + H+ <=> ADP + Orthophosphate + 5,10-Methenyltetrahydrofolate (R02301, EC 6.3.3.2). Catalysed by 5-formyltetrahydrofolate cyclo-ligase: kam1_1533.
5,10-Methenyltetrahydrofolate => Tetrahydrofolate. 5'-Phosphoribosylglycinamide + 5,10-Methenyltetrahydrofolate + H2O <=> 5'-Phosphoribosyl-N-formylglycinamide + Tetrahydrofolate (R04326, EC 2.1.2.2). Catalysed by phosphoribosylglycinamide formyltransferase 1: kam1_863.
10-Formyltetrahydrofolate <=> Tetrahydrofolate. 10-Formyltetrahydrofolate + 5'-Phosphoribosylglycinamide <=> Tetrahydrofolate + 5'-Phosphoribosyl-N-formylglycinamide (R04325, EC 2.1.2.2). Catalysed by phosphoribosylglycinamide formyltransferase 1: kam1_863.
10-Formyltetrahydrofolate <=> Tetrahydrofolate. 10-Formyltetrahydrofolate + 1-(5'-Phosphoribosyl)-5-amino-4-imidazolecarboxamide <=> Tetrahydrofolate + 1-(5'-Phosphoribosyl)-5-formamido-4-imidazolecarboxamide (R04560, EC 2.1.2.3). Catalysed by phosphoribosylaminoimidazolecarboxamide formyltransferase / IMP cyclohydrolase: kam1_1129.

[Other genes on the map]
kam1_164: glycine dehydrogenase (decarboxylating) alpha subunit/glycine dehydrogenase (decarboxylating) beta subunit [K00281; EC 1.4.4.2]
kam1_1020: dihydrolipoamide dehydrogenase [K00382; EC 1.8.1.4]
kam1_1193: dihydrolipoamide dehydrogenase [K00382; EC 1.8.1.4]
kam1_70: dihydrolipoamide dehydrogenase [K00382; EC 1.8.1.4]
kam1_165: glycine cleavage system H protein [K02437]

[Modules complete in this genome]
C1-unit interconversion, prokaryotes (M00140)
Glycine cleavage system (M00621)
